Organism: Chenopodium quinoa
Source: MapMan bin assignment (PLAZA 5.0)

Genes assigned to this bin (1):
- AUR62036554

MapMan bin: Secondary metabolism > phenolics > coumarin biosynthesis > coumarin synthase (COSY)
Identifier: 9.2.3.1
Parent bin: Secondary metabolism > phenolics > coumarin biosynthesis
